A KEGG organism pathway
Organism: Scylla paramamosain (green mud crab) (Eukaryotes > Animals > other Arthropods > Crustaceans)
Genes are placed on KEGG's reference pathway by orthology. The organism may not use every step.
Only part of this genome's gene assignments is listed here.

Reaction sequence 1 (genes listed for only part of it)
1) Propanoyl-CoA <=> Propenoyl-CoA. Electron-transferring flavoprotein + Propanoyl-CoA <=> Reduced electron-transferring flavoprotein + Propenoyl-CoA (R04432, EC 1.3.8.1). Catalysed by butyryl-CoA dehydrogenase: Arc42 (135090549).
2) Propenoyl-CoA <=> 3-Hydroxypropionyl-CoA. 3-Hydroxypropionyl-CoA <=> Propenoyl-CoA + H2O (R03045, EC 4.2.1.17). Catalysed by enoyl-CoA hydratase: Echs1 (135103459); enoyl-CoA hydratase / long-chain 3-hydroxyacyl-CoA dehydrogenase: Mtpalpha (135096295).
3) 3-Hydroxypropionyl-CoA <=> 3-Hydroxypropanoate. 3-Hydroxypropanoate + CoA <=> 3-Hydroxypropionyl-CoA + H2O (R03158, EC 3.1.2.4). Catalysed by 3-hydroxyisobutyryl-CoA hydrolase: 135106474.
4) 3-Hydroxypropanoate <=> 3-Oxopropanoate. Reaction R01608.
5) 3-Oxopropanoate => Acetyl-CoA. 3-Oxopropanoate + CoA + NAD+ <=> Acetyl-CoA + CO2 + NADH + H+ (R00705, EC 1.2.1.18, 1.2.1.27). Catalysed by malonate-semialdehyde dehydrogenase (acetylating) / methylmalonate-semialdehyde dehydrogenase: 135112718. Alternatively: 3-Oxopropanoate + CoA + NADP+ <=> Acetyl-CoA + CO2 + NADPH + H+ (R00706, EC 1.2.1.18). Catalysed by malonate-semialdehyde dehydrogenase (acetylating) / methylmalonate-semialdehyde dehydrogenase: 135112718.

Further reactions
  beta-Alanine <=> 3-Oxopropanoate. beta-Alanine + 2-Oxoglutarate <=> 3-Oxopropanoate + L-Glutamate (R00908, EC 2.6.1.19). Catalysed by 4-aminobutyrate aminotransferase / (S)-3-amino-2-methylpropionate transaminase: Gabat (135095434).
  Carnosine => beta-Alanine + L-Histidine. Carnosine + H2O <=> beta-Alanine + L-Histidine (R01166, EC 3.4.13.18). Catalysed by cytosolic nonspecific dipeptidase: Cndp2 (135104201).
  L-Aspartate => beta-Alanine. L-Aspartate <=> beta-Alanine + CO2 (R00489, EC 4.1.1.15). Catalysed by glutamate decarboxylase: Gad1 (135105270).
  Malonyl-CoA => Acetyl-CoA. Malonyl-CoA <=> Acetyl-CoA + CO2 (R00233, EC 4.1.1.9). Catalysed by malonyl-CoA decarboxylase: 135096662.
  5,6-Dihydrouracil <=> Uracil. 5,6-Dihydrouracil + NADP+ <=> Uracil + NADPH + H+ (R00978, EC 1.3.1.2). Catalysed by dihydropyrimidine dehydrogenase (NADP+): su(r) (135105734).
  3-Ureidopropionate <=> beta-Alanine. 3-Ureidopropionate + H2O <=> beta-Alanine + CO2 + Ammonia (R00905, EC 3.5.1.6). Catalysed by beta-ureidopropionase: 135110210.
  3-Aminopropanal => beta-Alanine. 3-Aminopropanal + NAD+ + H2O <=> beta-Alanine + NADH + H+ (R00904, EC 1.2.1.3, 1.2.1.5). Catalysed by aldehyde dehydrogenase (NAD(P)+): 135095653; aldehyde dehydrogenase family 9 member A1: 135093019; aldehyde dehydrogenase family 7 member A1: Aldh7A1 (135102320).
  4-Aminobutyraldehyde => 4-Aminobutanoate. 4-Aminobutyraldehyde + NAD+ + H2O <=> 4-Aminobutanoate + NADH + H+ (R02549, EC 1.2.1.3). Catalysed by aldehyde dehydrogenase family 9 member A1: 135093019; aldehyde dehydrogenase family 7 member A1: Aldh7A1.

The pathway described above: beta-Alanine metabolism - Scylla paramamosain (green mud crab)
KEGG pathway sprm00410
Class: Metabolism > Metabolism of other amino acids
